Glycine biosynthesis in Ancrocorticia populi

Class: Amino-acid biosynthesis. Proteins placed by automatic annotation (unreviewed entries).

Sub-pathway: glycine from L-serine
Step 1 of 1: glycine hydroxymethyltransferase (EC 2.1.2.1). Genes: glyA (DD236_04200, A0A2V1KDM3)
  (6R)-5,10-methylene-5,6,7,8-tetrahydrofolate + glycine + H2O = (6S)-5,6,7,8-tetrahydrofolate + L-serine [RHEA:15481]
